Pathway: Fluorobenzoate degradation - Halomonas binhaiensis
KEGG pathway hbh00364
Organism: Halomonas binhaiensis (Prokaryotes > Bacteria > other Gammaproteobacteria > Halomonas)
Genes are placed on KEGG's reference pathway by orthology. The organism may not use every step.
Class: Metabolism > Xenobiotics biodegradation and metabolism

Reactions
- 2-Fluorobenzoate => 2-Fluorocyclohexadiene-cis,cis-1,2-diol-1-carboxylate. 2-Fluorobenzoate + NADH + H+ + Oxygen <=> 2-Fluorocyclohexadiene-cis,cis-1,2-diol-1-carboxylate + NAD+ (R08100, EC 1.14.12.10). Catalysed by benzoate/toluate 1,2-dioxygenase subunit alpha: E4T21_01735; benzoate/toluate 1,2-dioxygenase subunit beta: benB (E4T21_01740); benzoate/toluate 1,2-dioxygenase reductase component: E4T21_01745.
- 2-Fluorobenzoate => 6-Fluorocyclohexadiene-cis,cis-1,2-diol-1-carboxylate. 2-Fluorobenzoate + NADH + H+ + Oxygen <=> 6-Fluorocyclohexadiene-cis,cis-1,2-diol-1-carboxylate + NAD+ (R08101, EC 1.14.12.10). Catalysed by benzoate/toluate 1,2-dioxygenase subunit alpha: E4T21_01735; benzoate/toluate 1,2-dioxygenase subunit beta: benB; benzoate/toluate 1,2-dioxygenase reductase component: E4T21_01745.
- 3-Fluorocatechol => 2-Fluoro-cis,cis-muconate. 3-Fluorocatechol + Oxygen <=> 2-Fluoro-cis,cis-muconate (R08114, EC 1.13.11.1). Catalysed by catechol 1,2-dioxygenase: catA (E4T21_01730).
- 5-Fluoromuconolactone => 2-Maleylacetate. 5-Fluoromuconolactone + H2O <=> 2-Maleylacetate + Hydrofluoric acid (R08120, EC 3.1.1.45). Catalysed by carboxymethylenebutenolidase: E4T21_16810.
- 4-Fluorocatechol => 3-Fluoro-cis,cis-muconate. 4-Fluorocatechol + Oxygen <=> 3-Fluoro-cis,cis-muconate (R08115, EC 1.13.11.1). Catalysed by catechol 1,2-dioxygenase: catA.
- 3-Fluoro-cis,cis-muconate <=> 4-Fluoromuconolactone (R08116, EC 5.5.1.1). Catalysed by muconate cycloisomerase: E4T21_01720.
- 4-Fluoromuconolactone => 2-Maleylacetate. 4-Fluoromuconolactone + H2O <=> 2-Maleylacetate + Hydrofluoric acid (R08121, EC 3.1.1.45). Catalysed by carboxymethylenebutenolidase: E4T21_16810.
- 3-Fluorobenzoate => 3-Fluorocyclohexadiene-cis,cis-1,2-diol-1-carboxylate. 3-Fluorobenzoate + NADH + Oxygen + H+ <=> 3-Fluorocyclohexadiene-cis,cis-1,2-diol-1-carboxylate + NAD+ (R08108, EC 1.14.12.10). Catalysed by benzoate/toluate 1,2-dioxygenase subunit alpha: E4T21_01735; benzoate/toluate 1,2-dioxygenase subunit beta: benB; benzoate/toluate 1,2-dioxygenase reductase component: E4T21_01745.
- 3-Fluorobenzoate => 5-Fluorocyclohexadiene-cis,cis-1,2-diol-1-carboxylate. 3-Fluorobenzoate + NADH + H+ + Oxygen <=> 5-Fluorocyclohexadiene-cis,cis-1,2-diol-1-carboxylate + NAD+ (R08109, EC 1.14.12.10). Catalysed by benzoate/toluate 1,2-dioxygenase subunit alpha: E4T21_01735; benzoate/toluate 1,2-dioxygenase subunit beta: benB; benzoate/toluate 1,2-dioxygenase reductase component: E4T21_01745.
- 4-Fluorobenzoate => 4-Fluorocyclohexadiene-cis,cis-1,2-diol-1-carboxylate. 4-Fluorobenzoate + NADH + H+ + Oxygen <=> 4-Fluorocyclohexadiene-cis,cis-1,2-diol-1-carboxylate + NAD+ (R08110, EC 1.14.12.10). Catalysed by benzoate/toluate 1,2-dioxygenase subunit alpha: E4T21_01735; benzoate/toluate 1,2-dioxygenase subunit beta: benB; benzoate/toluate 1,2-dioxygenase reductase component: E4T21_01745.
